Pyrroloquinoline quinone biosynthesis in Streptomyces carminius

Class: Cofactor biosynthesis. Proteins placed by automatic annotation (unreviewed entries).

Member: pyrroloquinoline-quinone synthase (EC 1.3.3.11). Genes: pqqC (CUT44_21295, A0A2M8LV25)
  6-(2-amino-2-carboxyethyl)-7,8-dioxo-1,2,3,4,7,8-hexahydroquinoline-2,4-dicarboxylate + 3 O2 = pyrroloquinoline quinone + 2 H2O2 + 2 H2O + H(+) [RHEA:10692]
Member: PqqA peptide cyclase (EC 1.21.98.4). Genes: pqqE (CUT44_21300, A0A2M8LV26)
  [PQQ precursor protein] + S-adenosyl-L-methionine = E-Y cross-linked-[PQQ precursor protein] + 5'-deoxyadenosine + L-methionine + H(+) [RHEA:56836]
Other members. Genes: pqqB (CUT44_21305, A0A2M8LV98)
